Phosphatidylinositol phosphate biosynthesis in Streptomyces prasinopilosus

Class: Phospholipid metabolism. Proteins placed by automatic annotation (unreviewed entries).

Member. Genes: SAMN05216505_1079 (A0A1G6U4J0)
  a CDP-1,2-diacyl-sn-glycerol + 1D-myo-inositol 3-phosphate = a 1,2-diacyl-sn-glycero-3-phospho-(1D-myo-inositol-3-phosphate) + CMP + H(+) [RHEA:60504]
  1,2-di-(9Z-octadecenoyl)-sn-glycero-3-cytidine-5'-diphosphate + 1D-myo-inositol 3-phosphate = 1,2-di-(9Z-octadecenoyl)-sn-glycero-3-phospho-(1D-myo-inositol-3-phosphate) + CMP + H(+) [RHEA:61216]
